Pathway: Sesquiterpenoid and triterpenoid biosynthesis - Natronosalvus rutilus
KEGG pathway sawl00909
Organism: Natronosalvus rutilus (Prokaryotes > Archaea > Methanobacteriota > Natronosalvus)
Projected from a reference pathway through KEGG orthologs, so not all of it need apply to this organism.
Class: Metabolism > Metabolism of terpenoids and polyketides

[Reactions]
* trans,trans-Farnesyl diphosphate => Presqualene diphosphate. 2 trans,trans-Farnesyl diphosphate <=> Diphosphate + Presqualene diphosphate (R00702, EC 2.5.1.21). Catalysed by farnesyl-diphosphate farnesyltransferase: NGM29_00125.
* Presqualene diphosphate => Squalene. Presqualene diphosphate + NADPH + H+ <=> Diphosphate + Squalene + NADP+ (R02872, EC 2.5.1.21). Catalysed by farnesyl-diphosphate farnesyltransferase: NGM29_00125.
